Organism: Zea mays CML247
Source: MaizeGDB_E2P2_CML247 E2P2 pathway table (computationally predicted pathway/genome database)

Reactions in order:
1. D-myo-inositol (1,4,5)-trisphosphate + ATP => H+ + D-myo-inositol (1,3,4,5)-tetrakisphosphate + ADP (EC 2.7.1.127)
   no enzyme is linked to this step in the database
   follows step 2
2. D-myo-inositol (1,3,4,5)-tetrakisphosphate + H2O => D-myo-inositol (1,4,5)-trisphosphate + phosphate (EC 3.1.3.62)
   enzyme: multiple inositol-polyphosphate phosphatase, encoded by Zm00023ab064240
3. D-myo-inositol (1,3,4,5)-tetrakisphosphate + H2O => D-myo-inositol (1,3,4)-trisphosphate + phosphate (EC 3.1.3.56)
   enzyme: inositol-polyphosphate 5-phosphatase, encoded by Zm00023ab105390, Zm00023ab248590, Zm00023ab302800, Zm00023ab316270, Zm00023ab327170
   follows step 1

Genes (6): Zm00023ab064240, Zm00023ab105390, Zm00023ab248590, Zm00023ab302800, Zm00023ab316270, Zm00023ab327170

Pathway name: D-myo-inositol (1,3,4)-trisphosphate biosynthesis

Identifier: PWY-6364
Pathway class: Cyclitol Biosynthesis
Linked pathways: D-myo-inositol (1,4,5)-trisphosphate -> D-myo-inositol (1,4,5)-trisphosphate biosynthesis
Evidence in the reference record: computational

Summary (from the reference record of this pathway):
D-myo-inositol (1,4,5)-trisphosphate is a secondary messenger molecule used in signal transduction and lipid signaling in eukaryotic cells. It mediates the biological response of a large number of hormones and neurotransmitters in target cells by regulating calcium release from intracellular stores. D-myo-inositol (1,4,5)-trisphosphate is synthesized by hydrolysis of phosphatidylinositol 4,5-bisphosphate (PIP2), a phospholipid that is located in the plasma membrane, by the action of phospholipase C, as described in D-myo-inositol (1,4,5)-trisphosphate biosynthesis. Once formed, the levels of D-myo-inositol (1,4,5)-trisphosphate are tightly regulated by two mechanisms. In the first mechanism the compound is dephosphorylated to D-myo-inositol (1,4)-bisphosphate [PMID 6285891, 6095097], initiating a pathway that recycles the inositol moiety to the plasma membrane as posphatidylinositols (see D-myo-inositol (1,4,5)-trisphosphate degradation). In the second mechanism, which is described here, D-myo-inositol (1,4,5)-trisphosphate is phosphorylated by inositol 1,4,5-trisphosphate 3-kinase to D-myo-inositol (1,3,4,5)-tetrakisphosphate. This compound has been suggested to have roles in controlling calcium homeostasis, transferring calcium between intracellular stores, and/or regulating calcium entry across the plasma membrane [PMID 1659392]. It may also play a role in regulating cross-talk between the calcium and other signaling pathways. A D-myo-inositol (1,3,4,5)-tetrakisphosphate-binding protein has been identified that can stimulate the GTPase activity of the ras and rap small GTP binding proteins [PMID 7637787, 9038348]. In fungi and in plants D-myo-inositol (1,3,4,5)-tetrakisphosphate is phosphorylated further to D-myo-inositol 1,3,4,5,6-pentakisphosphate and eventually 1D-myo-inositol 1,2,3,4,5,6-hexakisphosphate [PMID 2550825, 2548474], as described in 1D-myo-inositol hexakisphosphate biosynthesis I (from Ins(1,4,5)P3). However, in mammals D-myo-inositol (1,3,4,5)-tetrakisphosphate is cleaved to D-myo-inositol (1,3,4)-trisphosphate [PMID 3010126], and synthesis of 1D-myo-inositol 1,2,3,4,5,6-hexakisphosphate proceeds from there, as described in 1D-myo-inositol hexakisphosphate biosynthesis II (mammalian). D-myo-inositol (1,3,4)-trisphosphate also acts as a link between the degree and duration of receptor-dependent phospholipase C activation (expressed as levels of D-myo-inositol (1,4,5)-trisphosphate and thus D-myo-inositol (1,3,4)-trisphosphate) and the generation of other second messenger compounds such as D-myo-inositol (1,4,5,6)-tetrakisphosphate and D-myo-inositol (3,4,5,6)-tetrakisphosphate (see D-myo-inositol (1,4,5,6)-tetrakisphosphate biosynthesis and D-myo-inositol (3,4,5,6)-tetrakisphosphate biosynthesis).
